7-cyano-7-deazaguanine biosynthesis in Frondihabitans australicus

Class: Purine metabolism. Proteins placed by automatic annotation (unreviewed entries).

Member: 6-carboxytetrahydropterin synthase (EC 4.1.2.50). Genes: C8E83_2387 (A0A495IHL0)
  7,8-dihydroneopterin 3'-triphosphate + H2O = 6-carboxy-5,6,7,8-tetrahydropterin + triphosphate + acetaldehyde + 2 H(+) [RHEA:27966]
